# Shigellosis - Rhinolophus hipposideros (lesser horseshoe bat)
KEGG pathway rhii05131
Organism: Rhinolophus hipposideros (lesser horseshoe bat) (Eukaryotes > Animals > Mammals > Chiroptera)
The steps and any description are KEGG's general ones. This genome's genes are matched to them by orthology.
Only part of this genome's gene assignments is listed here.
Class: Human Diseases > Infectious disease: bacterial

Shigellosis, or bacillary dysentery, is an intestinal infection caused by Shigella, a genus of enterobacteria. Shigella are potential food-borne pathogens that are capable of colonizing the intestinal epithelium by exploiting epithelial-cell functions and circumventing the host innate immune response. During basolateral entry into the host-cell cytoplasm, Shigella deliver a subset of effectors into the host cells through the type III secretion system. The effectors induce membrane ruffling through the stimulation of the Rac1-WAVE-Arp2/3 pathway, enabling bacterial entry into the epithelial cells. During multiplication within the cells, Shigella secrete another subset of effectors. VirG induces actin polymerization at one pole of the bacteria, allowing the bacteria to spread intracellularly and to infect adjacent cells. OspF, OspG and IpaH(9.8) downregulate the production of proinflammatory cytokines such as IL-8, helping bacteria circumvent the innate immune response.

Interactions and regulation (reference wiring, genes placed by orthology)
  The complex of ITGA5 + ITGB1 activates SRC.
  The complex of ITGA5 + ITGB1 binds ACTN4/ACTN1 and ILK.
  SRC activates CTTN/HCLS1, CRK/CRKL/LOC308505122 and PXN by phosphorylation.
  PXN activates CRK/CRKL/LOC308505122.
  PXN indirectly activates CDC42/LOC308490717.
  CTTN/HCLS1 activates CRK/CRKL/LOC308505122 and ACTR3B group (ACTR3B, ACTR3, ARPC5, ARPC5L, ARPC4, ARPC3, ARPC1A, ARPC1B, ARPC2, LOC308494411).
  ROCK1 activates MYL5 group (MYL5, MYL7, MYL10, MYL12B, MYL11, LOC308494190, LOC308498168, LOC308510070) by phosphorylation.
  CDC42/LOC308490717 binds WASL.
  WASL activates ACTR3B group.
  WASL binds VCL.
  VCL binds PFN2 group (PFN2, PFN1, PFN3, PFN4, LOC308495068).
  1-Phosphatidyl-1D-myo-inositol 5-phosphate activates EGFR.
  EGFR activates PIK3CA group (PIK3CA, PIK3CD, PIK3CB, PIK3R1, PIK3R2, LOC308500685).
  PIK3CA group activates Phosphatidylinositol-3,4,5-trisphosphate.
  Phosphatidylinositol-3,4,5-trisphosphate activates CYTH1 group (CYTH1, CYTH2, CYTH3, CYTH4) and AKT2/AKT3/AKT1.
  CYTH1 group activates ARF6.
  AKT2/AKT3/AKT1 activates MDM2/LOC308487148 by phosphorylation.
  AKT2/AKT3/AKT1 indirectly activates RPS6KB1/RPS6KB2 by phosphorylation.
  AKT2/AKT3/AKT1 inhibits FOXO1 group (FOXO1, FOXO3, FOXO4, FOXO6) and GSK3A/GSK3B by phosphorylation.
  MDM2/LOC308487148 inhibits TP53.
  TP53 induces expression of BCL2L1 and BCL2.
  PLCB4 group (PLCB4, PLCB1, PLCB2, PLCB3, PLCD3, PLCD4, PLCD1, PLCG1, PLCG2) activates D-myo-Inositol 1,4,5-trisphosphate.
  D-myo-Inositol 1,4,5-trisphosphate activates ITPR1/ITPR2.
  ITPR1/ITPR2 activates Calcium cation.
  CAPN1/CAPN2 inhibits TP53 by phosphorylation.
  BNIP3 activates PPID/LOC308508060.
  The complex of HK3 group (HK3, HK2, HK1, HKDC1) + LOC308503484 indirectly inhibits BAX.
  BAX indirectly activates CYCS/LOC308491700/LOC308507958.
  IL1B activates IL1R1.
  Lipopolysaccharide activates CD14.
  BCL2 inhibits PPID/LOC308508060.
  TNF activates TNFRSF1A.
  TNFRSF1A activates the complex of TRAF2/TRAF5 + TRADD.
  The complex of TRAF2/TRAF5 + TRADD activates TAB1/TAB2/TAB3.
  TAB1/TAB2/TAB3 activates CHUK/IKBKB by phosphorylation.
  The complex of CHUK/IKBKB + IKBKG phosphorylates NFKBIA/NFKBIB.
  NFKBIA/NFKBIB dissociates from the complex of NFKB1 + RELA.
  The complex of NFKB1 + RELA induces expression of TNF and LOC308498083.
  The complex of RBX1 group (RBX1, CUL1, SKP1, LOC308498772, LOC308503947) + FBXW11/BTRC + UBE2D2/UBE2D3/UBE2D1 activates NFKBIA/NFKBIB by ubiquitination.
  U2AF1 induces expression of LOC308498083, CCL5 and IL1B.
  Diacylglycerol activates PRKCD/PRKCE/PRKCQ.
  PRKCD/PRKCE/PRKCQ indirectly activates TRAF2.
  Diacylglycerol indirectly activates MALT1.
  H3-3B group (H3-3B, H3-4, H3-3A, H3C2, H3C1, LOC308487145, LOC308487441, LOC308487761, LOC308490718, LOC308493556, LOC308494899, LOC308497623, LOC308497887, LOC308499040, LOC308500570, LOC308505905, LOC308506644, LOC308506710, LOC308510685, LOC308510688, LOC308510689, LOC308510690, LOC308510692, LOC308510693, LOC308510694) induces expression of LOC308498083.
  MYD88 indirectly activates TBK1.
  RRAGB group (RRAGB, RRAGA, RRAGD, RRAGC) activates MTOR/AKT1S1.
  1-Phosphatidyl-1D-myo-inositol 3-phosphate binds WIPI1/WIPI2.
  C3 is linked to ATG16L1 (relation type not given).
  FNBP1L/FNBP1 indirectly inhibits CALCOCO2.
  CALCOCO2 binds UBA52 group (UBA52, RPS27A, UBB, UBC, LOC308509485, LOC308489265, LOC308503729, LOC308504636).
  GLMN/LOC308497549 inhibits NLRP3.
  NLRP3 activates PYCARD.

Genes
  HK3 (308491813): hexokinase [K00844; EC 2.7.1.1]
  HK2 (308506354): hexokinase [K00844; EC 2.7.1.1]
  HK1 (308508350): hexokinase [K00844; EC 2.7.1.1]
  HKDC1 (308508351): hexokinase [K00844; EC 2.7.1.1]
  PIK3C3 (308509801): phosphatidylinositol 3-kinase [K00914; EC 2.7.1.137]
  PIK3CA (308489018): phosphatidylinositol-4,5-bisphosphate 3-kinase catalytic subunit alpha/beta/delta [K00922; EC 2.7.1.153]
  PIK3CD (308501275): phosphatidylinositol-4,5-bisphosphate 3-kinase catalytic subunit alpha/beta/delta [K00922; EC 2.7.1.153]
  PIK3CB (308507213): phosphatidylinositol-4,5-bisphosphate 3-kinase catalytic subunit alpha/beta/delta [K00922; EC 2.7.1.153]
  PLCG1 (308490903): phosphatidylinositol phospholipase C, gamma-1 [K01116; EC 3.1.4.11]
  CAPN1 (308504045): calpain-1 [K01367; EC 3.4.22.52]
  BAX (308489750): apoptosis regulator BAX [K02159]
  BCL2 (308510019): apoptosis regulator Bcl-2 [K02161]
  NFKB1 (308496654): nuclear factor NF-kappa-B p105 subunit [K02580]
  NFKBIB (308490246): NF-kappa-B inhibitor beta [K02581]
  PIK3R1 (308499960): phosphoinositide-3-kinase regulatory subunit alpha/beta/delta [K02649]
  LOC308500685 (308500685): phosphoinositide-3-kinase regulatory subunit alpha/beta/delta [K02649]
  PIK3R2 (308509166): phosphoinositide-3-kinase regulatory subunit alpha/beta/delta [K02649]
  LOC308509485 (308509485): ubiquitin-large subunit ribosomal protein L40e [K02927]
  UBA52 (308509568): ubiquitin-large subunit ribosomal protein L40e [K02927]
  LOC308489265 (308489265): ubiquitin-small subunit ribosomal protein S27Ae [K02977]
  LOC308503729 (308503729): ubiquitin-small subunit ribosomal protein S27Ae [K02977]
  LOC308504636 (308504636): ubiquitin-small subunit ribosomal protein S27Ae [K02977]
  RPS27A (308506258): ubiquitin-small subunit ribosomal protein S27Ae [K02977]
  GSK3B (308504421): glycogen synthase kinase 3 beta [K03083; EC 2.7.11.26]
  SKP1 (308491469): S-phase kinase-associated protein 1 [K03094]
  LOC308498772 (308498772): S-phase kinase-associated protein 1 [K03094]
  LOC308503947 (308503947): S-phase kinase-associated protein 1 [K03094]
  TNF (308492144): tumor necrosis factor superfamily, member 2 [K03156]
  TNFRSF1A (308502222): tumor necrosis factor receptor superfamily member 1A [K03158]
  TRADD (308490501): tumor necrosis factor receptor type 1-associated DEATH domain protein [K03171]
  TRAF2 (308504960): TNF receptor-associated factor 2 [K03173; EC 2.3.2.27]
  CUL1 (308492923): cullin 1 [K03347]
  FBXW11 (308491633): F-box and WD-40 domain protein 1/11 [K03362]
  BTRC (308508246): F-box and WD-40 domain protein 1/11 [K03362]
  CAPN2 (308493192): calpain-2 [K03853; EC 3.4.22.53]
  RBX1 (308501740): E3 ubiquitin-protein ligase RBX1 [K03868; EC 2.3.2.32]
  C3 (308508757): complement component 3 [K03990]
  EGFR (308510177): epidermal growth factor receptor [K04361; EC 2.7.10.1]
  MAPK1 (308492400): mitogen-activated protein kinase 1/3 [K04371; EC 2.7.11.24]
  MAPK3 (308493891): mitogen-activated protein kinase 1/3 [K04371; EC 2.7.11.24]
  IL1R1 (308505611): interleukin 1 receptor type I [K04386]
  CD14 (308491694): monocyte differentiation antigen CD14 [K04391]
  LOC308490717 (308490717): cell division control protein 42 [K04393]
  CDC42 (308501025): cell division control protein 42 [K04393]
  TAB1 (308501591): TAK1-binding protein 1 [K04403]
  TAB2 (308496290): TAK1-binding protein 2 [K04404]
  CRK (308488887): C-crk adapter molecule crk [K04438]
  CRKL (308492129): C-crk adapter molecule crk [K04438]
  LOC308505122 (308505122): C-crk adapter molecule crk [K04438]
  MAPK9 (308491899): mitogen-activated protein kinase 8/9/10 (c-Jun N-terminal kinase) [K04440; EC 2.7.11.24]
  MAPK10 (308493796): mitogen-activated protein kinase 8/9/10 (c-Jun N-terminal kinase) [K04440; EC 2.7.11.24]
  MAPK8 (308508380): mitogen-activated protein kinase 8/9/10 (c-Jun N-terminal kinase) [K04440; EC 2.7.11.24]
  MAPK13 (308495952): p38 MAP kinase [K04441; EC 2.7.11.24]
  MAPK14 (308495953): p38 MAP kinase [K04441; EC 2.7.11.24]
  MAPK12 (308501737): p38 MAP kinase [K04441; EC 2.7.11.24]
  TP53 (308489091): tumor protein p53 [K04451]
  AKT2 (308490466): RAC serine/threonine-protein kinase [K04456; EC 2.7.11.1]
  AKT3 (308493304): RAC serine/threonine-protein kinase [K04456; EC 2.7.11.1]
  AKT1 (308497689): RAC serine/threonine-protein kinase [K04456; EC 2.7.11.1]
  CHUK (308507894): inhibitor of nuclear factor kappa-B kinase subunit alpha [K04467; EC 2.7.11.10]
  ROCK1 (308510008): Rho-associated protein kinase 1 [K04514; EC 2.7.11.39]
  IL1B (308506043): interleukin 1 beta [K04519]
  BCL2L1 (308490939): Bcl-2-like 1 (apoptosis regulator Bcl-X) [K04570]
  RPS6KB1 (308488818): ribosomal protein S6 kinase beta [K04688; EC 2.7.11.1]
  RPS6KB2 (308504370): ribosomal protein S6 kinase beta [K04688; EC 2.7.11.1]
  MYD88 (308507387): myeloid differentiation primary response protein MyD88 [K04729]
  NFKBIA (308497343): NF-kappa-B inhibitor alpha [K04734]
  RELA (308504232): transcription factor p65 [K04735]
  ITPR1 (308507051): inositol 1,4,5-triphosphate receptor type 1 [K04958]
  ITPR2 (308502751): inositol 1,4,5-triphosphate receptor type 2 [K04959]
  TBK1 (308502617): TANK-binding kinase 1 [K05410; EC 2.7.11.10]
  IFNB1 (308504986): interferon beta [K05415]
  IL18 (308502997): interleukin 18 [K05482]
  ACTN4 (308490143): actinin alpha 1/4 [K05699]
  ACTN1 (308497761): actinin alpha 1/4 [K05699]
  VCL (308507857): vinculin [K05700]
  SRC (308490806): tyrosine-protein kinase Src [K05704; EC 2.7.10.2]
  ITGB1 (308510531): integrin beta 1 [K05719]
  DIAPH1 (308491441): diaphanous 1 [K05740]
  ARPC5 (308487947): actin related protein 2/3 complex, subunit 5 [K05754]
  LOC308494411 (308494411): actin related protein 2/3 complex, subunit 5 [K05754]
  ARPC5L (308504955): actin related protein 2/3 complex, subunit 5 [K05754]
  ARPC4 (308507558): actin related protein 2/3 complex, subunit 4 [K05755]
  ARPC3 (308492174): actin related protein 2/3 complex, subunit 3 [K05756]
  ARPC1A (308499805): actin related protein 2/3 complex, subunit 1A/1B [K05757]
  ARPC1B (308500007): actin related protein 2/3 complex, subunit 1A/1B [K05757]
  ARPC2 (308499085): actin related protein 2/3 complex, subunit 2 [K05758]
  PFN2 (308487816): profilin [K05759]
  PFN1 (308489322): profilin [K05759]
  PFN3 (308491792): profilin [K05759]
  LOC308495068 (308495068): profilin [K05759]
  PFN4 (308506242): profilin [K05759]
  PXN (308492084): paxillin [K05760]
  PLCD3 (308489181): phosphatidylinositol phospholipase C, delta [K05857; EC 3.1.4.11]
  PLCD4 (308498649): phosphatidylinositol phospholipase C, delta [K05857; EC 3.1.4.11]
  PLCD1 (308507382): phosphatidylinositol phospholipase C, delta [K05857; EC 3.1.4.11]
  PLCB4 (308490811): phosphatidylinositol phospholipase C, beta [K05858; EC 3.1.4.11]
  PLCB1 (308491341): phosphatidylinositol phospholipase C, beta [K05858; EC 3.1.4.11]
  PLCB2 (308497538): phosphatidylinositol phospholipase C, beta [K05858; EC 3.1.4.11]
  PLCB3 (308504243): phosphatidylinositol phospholipase C, beta [K05858; EC 3.1.4.11]
  PLCG2 (308489768): phosphatidylinositol phospholipase C, gamma-2 [K05859; EC 3.1.4.11]
  LOC308503484 (308503484): voltage-dependent anion channel protein 1 [K05862]
  LOC308508060 (308508060): peptidyl-prolyl isomerase D [K05864; EC 5.2.1.8]
  PPID (308508634): peptidyl-prolyl isomerase D [K05864; EC 5.2.1.8]
  PRKCD (308507757): novel protein kinase C delta type [K06068; EC 2.7.11.13]
  CTTN (308504396): cortactin [K06106]
  HCLS1 (308509131): cortactin [K06106]
  CD44 (308503046): CD44 antigen [K06256]
  ILK (308503670): integrin-linked kinase [K06272; EC 2.7.11.1]
  ITGA5 (308502839): integrin alpha 5 [K06484]
  LOC308487148 (308487148): E3 ubiquitin-protein ligase Mdm2 [K06643; EC 2.3.2.27]
  MDM2 (308502521): E3 ubiquitin-protein ligase Mdm2 [K06643; EC 2.3.2.27]
  UBE2D2 (308491357): ubiquitin-conjugating enzyme E2 D [K06689; EC 2.3.2.23]
  UBE2D3 (308499408): ubiquitin-conjugating enzyme E2 D [K06689; EC 2.3.2.23]
  UBE2D1 (308507855): ubiquitin-conjugating enzyme E2 D [K06689; EC 2.3.2.23]
  FOXO1 (308496339): forkhead box protein O1 [K07201]
  MTOR (308501156): serine/threonine-protein kinase mTOR [K07203; EC 2.7.11.1]
  IKBKB (308497013): inhibitor of nuclear factor kappa-B kinase subunit beta [K07209; EC 2.7.11.10]
  IKBKG (308495469): inhibitor of nuclear factor kappa-B kinase subunit gamma [K07210]
  MALT1 (308509679): mucosa-associated lymphoid tissue lymphoma translocation protein 1 [K07369; EC 3.4.22.-]
  ARF6 (308497789): ADP-ribosylation factor 6 [K07941]
  PIK3R4 (308507113): phosphoinositide-3-kinase, regulatory subunit 4 [K08333; EC 2.7.11.1]
  BECN2 (308493320): beclin [K08334]
  ATG5 (308496163): autophagy-related protein 5 [K08339]
  CAPNS1 (308490616): calpain, small subunit 1 [K08583]
  LOC308491700 (308491700): cytochrome c [K08738]
  LOC308507958 (308507958): cytochrome c [K08738]
  CYCS (308510607): cytochrome c [K08738]
  UBB (308488802): ubiquitin B/C [K08770]
  UBC (308492080): ubiquitin B/C [K08770]
  GSK3A (308490620): glycogen synthase kinase 3 alpha [K08822; EC 2.7.11.26]
  FOXO3 (308496287): forkhead box protein O3 [K09408]
  TRAF5 (308487904): TNF receptor-associated factor 5 [K09849]
  LOC308498083 (308498083): interleukin 8 [K10030]
  LOC308487145 (308487145): histone H3 [K11253]
  LOC308487441 (308487441): histone H3 [K11253]
  LOC308487761 (308487761): histone H3 [K11253]
  H3-3B (308488301): histone H3 [K11253]
  LOC308490718 (308490718): histone H3 [K11253]
  H3-4 (308491789): histone H3 [K11253]
  H3-3A (308493362): histone H3 [K11253]
  LOC308493556 (308493556): histone H3 [K11253]
  LOC308494899 (308494899): histone H3 [K11253]
  LOC308497623 (308497623): histone H3 [K11253]
  LOC308497887 (308497887): histone H3 [K11253]
  LOC308499040 (308499040): histone H3 [K11253]
  LOC308500570 (308500570): histone H3 [K11253]
  LOC308505905 (308505905): histone H3 [K11253]
  LOC308506644 (308506644): histone H3 [K11253]
  LOC308506710 (308506710): histone H3 [K11253]
  LOC308510685 (308510685): histone H3 [K11253]
  H3C2 (308510686): histone H3 [K11253]
  LOC308510688 (308510688): histone H3 [K11253]
  LOC308510689 (308510689): histone H3 [K11253]
  LOC308510690 (308510690): histone H3 [K11253]
  H3C1 (308510691): histone H3 [K11253]
  LOC308510692 (308510692): histone H3 [K11253]
  LOC308510693 (308510693): histone H3 [K11253]
  LOC308510694 (308510694): histone H3 [K11253]
  FOXO4 (308495279): forkhead box protein O4 [K12358]
  CCL5 (308489174): C-C motif chemokine 5 [K12499]
  MYL5 (308500841): myosin regulatory light chain 5 [K12753]
  MYL7 (308510477): myosin regulatory light chain 7 [K12754]
  MYL10 (308499660): myosin regulatory light chain 10 [K12756]
  LOC308494190 (308494190): myosin regulatory light chain 12 [K12757]
  LOC308498168 (308498168): myosin regulatory light chain 12 [K12757]
  MYL12B (308509670): myosin regulatory light chain 12 [K12757]
  LOC308510070 (308510070): myosin regulatory light chain 12 [K12757]
  MYL11 (308493737): fast skeletal myosin light chain 2 [K12758]
  TAB3 (308495417): TAK1-binding protein 3 [K12793]
  PYCARD (308493748): apoptosis-associated speck-like protein containing a CARD [K12799]
  NLRP3 (308491571): NACHT, LRR and PYD domains-containing protein 3 [K12800]
  U2AF1 (308487930): splicing factor U2AF 35 kDa subunit [K12836]
  BNIP3 (308507992): BCL2/adenovirus E1B 19 kDa protein-interacting protein 3 [K15464]
  AKT1S1 (308489696): proline-rich AKT1 substrate 1 [K16184]
  RRAGB (308495544): Ras-related GTP-binding protein A/B [K16185]
  RRAGA (308504968): Ras-related GTP-binding protein A/B [K16185]
  RRAGD (308496317): Ras-related GTP-binding protein C/D [K16186]
  RRAGC (308501003): Ras-related GTP-binding protein C/D [K16186]
  FOXO6 (308500757): forkhead box protein O6 [K17847]
  ATG14 (308498355): beclin 1-associated autophagy-related key regulator [K17889]
  ATG16L1 (308499334): autophagy-related protein 16-1 [K17890]
  WIPI1 (308488152): autophagy-related protein 18 [K17908]
  WIPI2 (308491349): autophagy-related protein 18 [K17908]
  PRKCE (308505956): novel protein kinase C epsilon type [K18050; EC 2.7.11.13]
  PRKCQ (308499961): novel protein kinase C theta type [K18052; EC 2.7.11.13]
  CYTH1 (308488158): cytohesin [K18441]
  CYTH2 (308490163): cytohesin [K18441]
  CYTH3 (308491529): cytohesin [K18441]
  CYTH4 (308502174): cytohesin [K18441]
  ACTR3B (308492750): actin-related protein 3 [K18584]
  ACTR3 (308498600): actin-related protein 3 [K18584]
  FNBP1L (308501177): formin-binding protein 1 [K20121]
  FNBP1 (308505236): formin-binding protein 1 [K20121]
  CALCOCO2 (308488677): calcium-binding and coiled-coil domain-containing protein 2 [K21348]
  LOC308497549 (308497549): glomulin [K23345]
  GLMN (308500805): glomulin [K23345]
  WASL (308492765): neural Wiskott-Aldrich syndrome protein [K23612]
